One subsystem of EMBL GEMs Rosenbergiella nectarea 8N4, a genome-scale metabolic model of Rosenbergiella nectarea 8N4: 3 reactions and 1 gene.
The model file names no subsystems; reactions are grouped by the subsystem or pathway that their identifiers have in BiGG, VMH, KEGG or MetaCyc, so a group may be only a fragment of its pathway.

1. Benzoylsuccinyl-CoA thiolase
   CoA + 4 H+ + O-Succinylbenzoyl-CoA <=> Succinyl-CoA + Benzoyl-CoA  (cytosol)

2. Succinyl:benzoate CoA transferase
   4 H+ + Succinyl-CoA + Benzoate <=> Succinate + Benzoyl-CoA  (cytosol)
   Genes: WP_092678191.1

3. Succinyl:4-hydroxybenzoate CoA transferase
   4-Hydroxybenzoate + Succinyl-CoA <=> Succinate + 4 hydroxybenoyl CoA  (cytosol)
   Genes: WP_092678191.1

Subsystem: Aromatic Compound degradation